A KEGG organism pathway
Organism: Pseudomonas moorei (Prokaryotes > Bacteria > other Gammaproteobacteria > Pseudomonas)
Derived from the reference map by orthology, which does not show that the pathway is active here.

## Reactions
* Palmitoyl-CoA => Hexadecanoic acid. Palmitoyl-CoA + H2O <=> CoA + Hexadecanoic acid (R01274, EC 3.1.2.2, 3.1.2.20, 3.1.2.-). Catalysed by acyl-CoA thioesterase I: PMm318_A28420; acyl-CoA thioesterase II: tesB (PMm318_A04650); acyl-CoA thioesterase: PMm318_A11120.
* Stearoyl-CoA => Oleoyl-CoA. Stearoyl-CoA + 2 Ferrocytochrome b5 + Oxygen + 2 H+ <=> Oleoyl-CoA + 2 Ferricytochrome b5 + 2 H2O (R02222, EC 1.14.19.1). Catalysed by stearoyl-CoA desaturase (Delta-9 desaturase): PMm318_A13540.
* Palmitoyl-CoA => Palmitoleoyl-CoA. Palmitoyl-CoA + 2 Ferrocytochrome b5 + Oxygen + 2 H+ <=> Palmitoleoyl-CoA + 2 Ferricytochrome b5 + 2 H2O (R12173, EC 1.14.19.1). Catalysed by stearoyl-CoA desaturase (Delta-9 desaturase): PMm318_A13540.

The pathway described above: Biosynthesis of unsaturated fatty acids - Pseudomonas moorei
KEGG pathway pmor01040
Class: Metabolism > Lipid metabolism
